superpathway of carotenoid biosynthesis in plants

Organism: Malus domestica
Source: MdomesticaCyc enzyme list, placed on PMN pathways by enzyme name (computationally predicted pathway/genome database)

Reactions in order:
[trans-lycopene biosynthesis II (oxygenic phototrophs and green sulfur bacteria)]
1. 2 geranylgeranyl diphosphate => prephytoene diphosphate + diphosphate (EC 2.5.1.32; 2.5.1.32-RXN)
   no enzyme is linked to this step in the database
2. prephytoene diphosphate => 15-cis-phytoene + diphosphate (EC 2.5.1.32; RXNARA-8002)
   no enzyme is linked to this step in the database
3. 15-cis-phytoene + a plastoquinone => 15,9'-di-cis-phytofluene + a plastoquinol (RXN-12243)
   enzyme: 15-cis phytoene desaturase, encoded by MD03G1054600, MD04G1023800
   enzyme: 15-cis-phytoene desaturase, encoded by MD05G1124600
4. 15,9'-di-cis-phytofluene + a plastoquinone => 9,15,9'-tri-cis-ζ-carotene + a plastoquinol (RXN-12244)
   enzyme: 15-cis phytoene desaturase, encoded by MD03G1054600, MD04G1023800
   enzyme: 15-cis-phytoene desaturase, encoded by MD05G1124600
5. 9,15,9'-tri-cis-ζ-carotene <=> 9,9'-di-cis-ζ-carotene (EC 5.2.1.12; RXN-11354; spontaneous)
   enzyme: zeta-carotene isomerase, encoded by MD04G1028100
6. 9,9'-di-cis-ζ-carotene + an electron-transfer quinone => 7,9,9'-cis-neurosporene + an electron-transfer quinol (RXN-11356)
   no enzyme is linked to this step in the database
7. 7,9,9'-cis-neurosporene + an electron-transfer quinone => prolycopene + an electron-transfer quinol (RXN-11357)
   no enzyme is linked to this step in the database
8. prolycopene => all-trans-lycopene (EC 5.2.1.13; RXN-8042)
   enzyme: prolycopene isomerase, encoded by MD08G1243700, MD12G1045500, MD12G1045600, MD12G1045700, MD12G1045800, MD14G1044400
[β-carotene biosynthesis]
9. all-trans-lycopene => γ-carotene (EC 5.5.1.19; RXN1F-150)
10. γ-carotene => β-carotene (EC 5.5.1.19; RXN1F-151)
[zeaxanthin biosynthesis]
11. β-carotene + dioxygen + 2 reduced ferredoxin [iron-sulfur] cluster + 2 H+ => β-cryptoxanthin + H2O + 2 oxidized ferredoxin [iron-sulfur] cluster (EC 1.14.99.-; RXN-8025)
   enzyme: Beta-carotene 3-hydroxylase, encoded by MD01G1208300, MD06G1089200, MD07G1278900
12. β-cryptoxanthin + dioxygen + 2 reduced ferredoxin [iron-sulfur] cluster + 2 H+ => zeaxanthin + H2O + 2 oxidized ferredoxin [iron-sulfur] cluster (EC 1.14.99.-; RXN-8026)
   no enzyme is linked to this step in the database
[violaxanthin, antheraxanthin and zeaxanthin interconversion]
13. H+ + antheraxanthin + L-ascorbate => zeaxanthin + dehydroascorbate + H2O (EC 1.10.99.3; RXN-7985)
   enzyme: violaxanthin de-epoxidase, encoded by MD10G1028700, MD12G1255200
   follows step 14
14. zeaxanthin + 2 reduced ferredoxin [iron-sulfur] cluster + 2 H+ + dioxygen => antheraxanthin + 2 oxidized ferredoxin [iron-sulfur] cluster + H2O (EC 1.14.13.90; RXN-7978)
   enzyme: zeaxanthin epoxidase, encoded by MD02G1172400, MD02G1318300, MD03G1117800, MD07G1003000, MD11G1181300, MD15G1284500
15. H+ + violaxanthin + L-ascorbate => antheraxanthin + dehydroascorbate + H2O (EC 1.10.99.3; RXN-7984)
   enzyme: violaxanthin de-epoxidase, encoded by MD10G1028700, MD12G1255200
   follows step 16
16. antheraxanthin + 2 reduced ferredoxin [iron-sulfur] cluster + 2 H+ + dioxygen => violaxanthin + 2 oxidized ferredoxin [iron-sulfur] cluster + H2O (EC 1.14.13.90; RXN-7979)
   enzyme: antheraxanthin epoxidase, encoded by MD02G1172400, MD02G1318300, MD03G1117800, MD07G1003000, MD11G1181300, MD15G1284500
   follows step 14
[α-carotene biosynthesis]
17. all-trans-lycopene => δ-carotene (EC 5.5.1.18; RXN1F-147)
[lutein biosynthesis]
18. δ-carotene => α-carotene (EC 5.5.1.19; RXN1F-148)
19. H+ + α-carotene + NADPH + dioxygen => zeinoxanthin + NADP+ + H2O (EC 1.14.99; RXN-5961)
20. zeinoxanthin + a reduced [NADPH-hemoprotein reductase] + dioxygen => lutein + an oxidized [NADPH-hemoprotein reductase] + H2O (EC 1.14.14.158; RXN-5962)

Genes (21): MD03G1054600, MD04G1023800, MD05G1124600, MD04G1028100, MD08G1243700, MD12G1045500, MD12G1045600, MD12G1045700, MD12G1045800, MD14G1044400, MD01G1208300, MD06G1089200, MD07G1278900, MD10G1028700, MD12G1255200, MD02G1172400, MD02G1318300, MD03G1117800, MD07G1003000, MD11G1181300, MD15G1284500

Identifier: CAROTENOID-PWY
Pathway class: Carotenoid Biosynthesis
Sub-pathways: violaxanthin, antheraxanthin and zeaxanthin interconversion; trans-lycopene biosynthesis II (oxygenic phototrophs and green sulfur bacteria); zeaxanthin biosynthesis
Linked pathways: geranylgeranyl diphosphate -> geranylgeranyl diphosphate biosynthesis; δ-carotene -> lactucaxanthin biosynthesis; trans-neoxanthin -> abscisic acid biosynthesis
Evidence in the reference record: computational

Summary (from the reference record of this pathway):
General information: Carotenoids with cyclic ends are integral constituents of plants, algae and cyanobacteria photosynthetic reaction centers. Animals, including humans, cannot synthesize carotenoids, although they are an essential source of retinoids and vitamin A. These isoprenoids pigments are lipid-soluble and are involved in a variety of functions including: protection against photooxidative stress through energy-dissipation of excess light absorbed by the antenna pigments; light-harvest for photosynthesis; the prominent lutein, as well as zeaxanthin, are involved in the reduction of cataract and macular degeneration; others are exploited as coloring agents in flowers and fruits to attract pollinators (and in industry as food colorant) and agents of seed dispersal; finally they are precursors for the plant growth hormone abscisic acid and vitamin A (for a succinct review of the applications of carotenoids, see [PMID 15012246]). Carotenoids are C40 isoprenoids which consist of eight isoprene units and can be divided in two major groups: carotene and xanthophylls. Carotenes are linear or cyclized hydrocarbons such as lycopene, α-carotene and β-carotene. Xanthophylls are oxygenated derivatives (epoxy, keto or hydroxyl groups) of carotenes; for example: lutein, zeaxanthin. The carotenoid composition varies from species to species; the concentration and composition of xanthophylls are affected by light intensity and the accumulation of specific carotenoids in fruit and flower chromoplasts is a highly, developmentally regulated process [PMID 12232210, 8485401]. Important carotenoids variations are observed during fruit ripening (for review, see [PMID 10205893]). Higher plant chloroplasts typically accumulate lutein, β-carotene, violaxanthin and neoxanthin in the thylakoid membrane-bound photosystems [PMID 1885603]. β-Carotene is generally found in the reaction center where it plays a critical photoprotective role by quenching triplet chlorophyll and singlet oxygen, and can undergo rapid degradation during photooxidation. Adjacent to the reaction centers, in the core complex proteins, β-carotene and lutein can be found [PMID 1885603, 8444169]. Finally, the surrounding antenna complexes contain xanthophylls (lutein, violaxanthin and neoxanthin) [PMID 1885603, 8444169]. In the chromoplasts of ripening fruits and flower petals, and in the chloroplasts of senescing leaves, the carotenoids are found in membranes or in oil bodies or other structures within the stroma. This pathway: The carotenoid pigments are synthesized in the plastids of plants where it is derived from the pathways of isoprenoid biosynthesis (for review, see [PMID 15012246]). More specifically, the first committed step of carotenoid biosynthesis is that of the formation of phytoene from geranylgeranyl diphosphate, obtained from the superpathway of geranylgeranyl diphosphate biosynthesis II (via MEP). This conversion is in fact a two-step reaction catalyzed by the enzyme phytoene synthase. Phytoene then undergoes a series of four desaturation reactions leading to the formation of all-trans-lycopene via all-trans phytofluene, all-trans-ζ-carotene, all-trans neurosporene. Although the desaturation steps use all-trans compounds in bacteria, plants accumulate small amounts of cis-carotenes indicative of additional cis-to-trans isomerization steps (see note below). An important branch-point in the biosynthesis of carotenoids lies in the cyclization of the linear, pink all-trans-lycopene into carotenes with all-β-, all-ε- or mixed β and ε rings. Carotenoids with two ε rings are, however, rarely observed in plants and algae, and, when detected, are usually found in trace amounts; lettuce is a rare example of plants known to accumulate substantial amounts of bicyclic ε ring carotenoids (see lactucaxanthin biosynthesis). The cyclization reaction are catalyzed by lycopene β- or ε-cyclases. These cyclases all share an amino acid sequence signature that is conserved in those enzymes and binds dinucleotides such as FAD and NADP [PMID 8837512], but otherwise share little resemblance. The formation of α-carotene from lycopene is likely to proceed by the addition of a β-ring to δ-carotene. The alternative route (addition of an ε-ring to γ-carotene) appears unlikely as the ε-cyclase does not seem to be able to add a second ε ring to the monocyclic δ-carotene [PMID 8837512]. Finally, the carotenes are oxygenated in various ways (hydroxylation, epoxydation, de-epoxidation) to form xanthophylls which comprise most of the carotenoid pigments in the thylakoid membrane of plants. Hydroxylations play an important role in the oxygenation of carotenes and are catalyzed by hydroxylases acting specifically onto β or ε rings. It has been postulated that the regulation of ε-cyclase, possibly through control of gene expression, determines xanthophylls composition in leaves and other plant tissues, since its products (δ-carotene) is destined to the α-carotene branch [PMID 10205893]. In photosynthetic tissues, carotenoids generally occur as their stable trans configuration. For neoxanthin, however, it would appear that the 9'-cis isomer: 9'-cis-neoxanthin, is favored in photosynthetic tissues, while trans-neoxanthin preferentially accumulates in non-photosynthetic plant tissues or plants grown in the dark or under low light conditions [PMID 11029576]. It has been postulated that a Δ9'-neoxanthin isomerase may exist in spinach [PMID 10725601]; moreover, while both isomers were detected during the characterization of the tomato neoxanthin synthase, the authors deemed the isomerization unlikely to be due to the activity of the enzyme per se [PMID 11029576]. Important note on cis-to-trans isomerization for plants carotenoid biosynthesis: The carotenoid biosynthesis pathway is shown here with all its compounds in their trans configuration. Recent data suggests, however, that carotenoid biosynthesis in plants proceeds via the cis-to-trans isomerization of various carotenes during the desaturation process [PMID 11884678, 11884677, 15557094]. A number of plant enzyme with carotenoid isomerase activity have been described that can catalyze various cis-to-trans isomerization reactions exemplified by: prolycopene => all-trans-lycopene.
